Glycosylphosphatidylinositol (GPI)-anchor biosynthesis - Arvicola amphibius (Eurasian water vole)
KEGG pathway aamp00563
Organism: Arvicola amphibius (Eurasian water vole) (Eukaryotes > Animals > Mammals > Rodents)
The steps and any description are KEGG's general ones. This genome's genes are matched to them by orthology.
Class: Metabolism > Glycan biosynthesis and metabolism

Cell surface proteins can be attached to the cell membrane via the glycolipid structure called glycosylphosphatidylinositol (GPI) anchor. Hundreds of GPI-anchored proteins have been identified in many eukaryotes ranging from protozoa and fungi to mammals. All protein-linked GPI anchors share a common core structure, characterized by the substructure Man (a1-4) GlcN (a1-6) myo-inositol-1P-lipid. Biosynthesis of GPI anchors proceeds in three stages: (i) preassembly of a GPI precursor in the ER membrane, (ii) attachment of the GPI to the C-terminus of a newly synthesized protein in the lumen of the ER, and (iii) lipid remodeling and/or carbohydrate side-chain modifications in the ER and the Golgi. Defects of GPI anchor biosynthesis gene result in a genetic disorder, paroxysmal nocturnal hemoglobinuria.

GPI-anchor remodeling (module M00983, complete in this genome):
Step 1: C22970 => C22971. C22970 + H2O <=> C22971 + Hexadecanoic acid (R13398, EC 3.-.-.-). Catalysed by GPI inositol-deacylase: Pgap1 (119803969).
Step 2: C22971 => C22963. C22971 + H2O <=> C22963 + Ethanolamine phosphate (R13399, EC 3.1.-.-). Catalysed by ethanolamine phosphate phosphodiesterase: Mppe1 (119815044).
Step 3: C22963 => C22964. C22963 + H2O <=> C22964 + Unsaturated fatty acid (R13394, EC 3.1.1.-). Catalysed by post-GPI attachment to proteins factor 3: Pgap3 (119812057).
Step 4: C22964 => C22965. C22964 + Stearoyl-CoA <=> C22965 + CoA (R13396, EC 2.3.1.-). Catalysed by post-GPI attachment to proteins factor 2: Pgap2 (119824018).

GPI-anchor biosynthesis, core oligosaccharide (module M00065, partly present):
Step 1: 1-Phosphatidyl-D-myo-inositol => (GlcNAc)1 (Ino-P)1. UDP-N-acetyl-D-glucosamine + 1-Phosphatidyl-D-myo-inositol <=> UDP + G00143 (R05916, EC 2.4.1.198). Catalysed by phosphatidylinositol N-acetylglucosaminyltransferase subunit A: Piga (119805331), 119810784; phosphatidylinositol N-acetylglucosaminyltransferase subunit H: Pigh (119818881); phosphatidylinositol N-acetylglucosaminyltransferase subunit C: Pigc (119827316); phosphatidylinositol N-acetylglucosaminyltransferase subunit Q: Pigq (119813304); phosphatidylinositol N-acetylglucosaminyltransferase subunit P: Pigp (119824606); dolichol phosphate-mannose biosynthesis regulatory protein: Dpm2 (119819069); phosphatidylinositol N-acetylglucosaminyltransferase subunit Y: Pigy (119809843).
Step 2: (GlcNAc)1 (Ino-P)1 => (GlcN)1 (Ino-P)1. G00143 + H2O <=> G00144 + Acetate (R05917, EC 3.5.1.89). Catalysed by N-acetylglucosaminylphosphatidylinositol deacetylase: Pigl (119811151).
Step 3: (GlcN)1 (Ino-P)1 => (GlcN)1 (Ino(acyl)-P)1. Reaction R05918. No gene is listed for this step.
Step 4: (GlcN)1 (Ino(acyl)-P)1 => (GlcN)1 (Ino(acyl)-P)1 (Man)1. Dolichyl phosphate D-mannose + G00145 <=> Dolichyl phosphate + G00146 (R05919, EC 2.4.1.-). Catalysed by GPI mannosyltransferase 1 subunit M: Pigm (119827543); GPI mannosyltransferase 1 subunit X: Pigx (119824269).
Step 5: (GlcN)1 (Ino(acyl)-P)1 (Man)1 <=> (GlcN)1 (Ino(acyl)-P)1 (Man)2. G00146 + Dolichyl phosphate D-mannose <=> G13128 + Dolichyl phosphate (R12350, EC 2.4.1.-). Catalysed by GPI mannosyltransferase 2: Pigv (119817071).
Step 6: (GlcN)1 (Ino(acyl)-P)1 (Man)2 <=> (GlcN)1 (Ino(acyl)-P)1 (Man)2 (EtN)1 (P)1. G13128 + Phosphatidylethanolamine <=> G00148 + 1,2-Diacyl-sn-glycerol (R12351, EC 2.7.-.-). Catalysed by GPI ethanolamine phosphate transferase 1: Pign (119827563).
Step 7: (GlcN)1 (Ino(acyl)-P)1 (Man)2 (EtN)1 (P)1 => (GlcN)1 (Ino(acyl)-P)1 (Man)3 (EtN)1 (P)1. Dolichyl phosphate D-mannose + G00148 <=> Dolichyl phosphate + G00149 (R05922, EC 2.4.1.-). Catalysed by GPI mannosyltransferase 3: Pigb (119808858).
Step 8: (GlcN)1 (Ino(acyl)-P)1 (Man)3 (EtN)1 (P)1 => (GlcN)1 (Ino(acyl)-P)1 (Man)3 (EtN)2 (P)2. Phosphatidylethanolamine + G00149 <=> 1,2-Diacyl-sn-glycerol + G13044 (R08107, EC 2.7.-.-). Catalysed by GPI ethanolamine phosphate transferase 2/3 subunit F: Pigf (119806848); GPI ethanolamine phosphate transferase 3 subunit O: Pigo (119826588).
Step 9: (GlcN)1 (Ino(acyl)-P)1 (Man)3 (EtN)2 (P)2 => (GlcN)1 (Ino(acyl)-P)1 (Man)3 (EtN)3 (P)3. Phosphatidylethanolamine + G13044 <=> 1,2-Diacyl-sn-glycerol + G13152 (R12702, EC 2.7.-.-). Catalysed by GPI ethanolamine phosphate transferase 2/3 subunit F: Pigf; ethanolamine phosphate transferase 2 subunit G: Pigg (119822343).

Further reactions:
- (GlcN)1 (Ino-P)1 => 6-(alpha-D-glucosaminyl)-1D-myo-inositol. G00144 + H2O <=> 6-(alpha-D-glucosaminyl)-1D-myo-inositol + Phosphatidate (R06623, EC 3.1.4.50). Catalysed by glycosylphosphatidylinositol phospholipase D: Gpld1 (119817603).
- Dolichyl phosphate D-mannose + (GlcN)1 (Ino(acyl)-P)1 (Man)3 (EtN)1 (P)1 => (GlcN)1 (Ino(acyl)-P)1 (Man)4 (EtN)1 (P)1. Dolichyl phosphate D-mannose + G00149 <=> Dolichyl phosphate + G00140 (R07129, EC 2.4.1.-). Catalysed by GPI mannosyltransferase 4: Pigz (119824272).
- (GlcN)1 (Ino(acyl)-P)1 (Man)4 (EtN)1 (P)1 + Phosphatidylethanolamine => (GlcN)1 (Ino(acyl)-P)1 (Man)4 (EtN)2 (P)2. Phosphatidylethanolamine + G00140 <=> 1,2-Diacyl-sn-glycerol + G00141 (R05923, EC 2.7.-.-). Catalysed by GPI ethanolamine phosphate transferase 2/3 subunit F: Pigf; GPI ethanolamine phosphate transferase 3 subunit O: Pigo.
- (GlcN)1 (Ino(acyl)-P)1 (Man)4 (EtN)2 (P)2 + Phosphatidylethanolamine => (GlcN)1 (Ino(acyl)-P)1 (Man)4 (EtN)3 (P)3. Phosphatidylethanolamine + G00141 <=> 1,2-Diacyl-sn-glycerol + G00151 (R05924, EC 2.7.-.-). Catalysed by GPI ethanolamine phosphate transferase 2/3 subunit F: Pigf; ethanolamine phosphate transferase 2 subunit G: Pigg.
- C22972 => Hexadecanoic acid + C22966. C22972 + H2O <=> C22966 + Hexadecanoic acid (R12687, EC 3.-.-.-). Catalysed by GPI inositol-deacylase: Pgap1.
- C22966 => C22967. C22966 + H2O <=> C22967 + Unsaturated fatty acid (R13395, EC 3.1.1.-). Catalysed by post-GPI attachment to proteins factor 3: Pgap3.
- (GlcN)1 (Man)3 (EtN)2 (P)2 (protein)1 (Ino-P)1 => (GalNAc)1 (GlcN)1 (Man)3 (EtN)2 (P)2 (protein)1 (Ino-P)1. UDP-N-acetyl-D-galactosamine + G13046 <=> UDP + G13350 (R13390). Catalysed by post-GPI attachment to proteins factor 4: Pgap4 (119826850).
- (GalNAc)1 (GlcN)1 (Man)3 (EtN)2 (P)2 (protein)1 (Ino-P)1 => (Gal)1 (GalNAc)1 (GlcN)1 (Man)3 (EtN)2 (P)2 (protein)1 (Ino-P)1. UDP-D-galactose + G13350 <=> UDP + G13351 (R13391, EC 2.4.1.62). Catalysed by ganglioside galactosyltransferase: B3galt4 (119823302).

Other genes on the map:
- Gpaa1 (119823341): GPI-anchor transamidase subunit GAA1 [K05289]
- Pigk (119801487): GPI-anchor transamidase subunit K [K05290]
- Pigs (119812028): GPI-anchor transamidase subunit S [K05291]
- Pigt (119815568): GPI-anchor transamidase subunit T [K05292]
- Pigu (119814844): GPI-anchor transamidase subunit U [K05293]

Modules complete in this genome:
- GPI-anchor remodeling (M00983)
